Organism: Epilithonimonas hispanica. Proteins placed by automatic annotation (unreviewed entries).

Sub-pathway: L-valine from pyruvate
Step 1 of 4: acetolactate synthase (EC 2.2.1.6). Genes: ilvB (DRF58_00645, A0A3D9D5K0), ilvN (DRF58_00650, A0A3D9D5P0)
  2 pyruvate + H(+) = (2S)-2-acetolactate + CO2 [RHEA:25249]
Step 2 of 4: ketol-acid reductoisomerase (NADP(+)) (EC 1.1.1.86); ketol-acid reductoisomerase [NAD(P)(+)] (EC 1.1.1.383). Genes: ilvC (DRF58_00655, A0A3D9D5N3)
  (2R)-2,3-dihydroxy-3-methylbutanoate + NADP(+) = (2S)-2-acetolactate + NADPH + H(+) [RHEA:22068]
  (2R,3R)-2,3-dihydroxy-3-methylpentanoate + NADP(+) = (S)-2-ethyl-2-hydroxy-3-oxobutanoate + NADPH + H(+) [RHEA:13493]
Step 3 of 4: dihydroxy-acid dehydratase (EC 4.2.1.9). Genes: ilvD (DRF58_00640, A0A3D9D5K4)
  (2R)-2,3-dihydroxy-3-methylbutanoate = 3-methyl-2-oxobutanoate + H2O [RHEA:24809]
  (2R,3R)-2,3-dihydroxy-3-methylpentanoate = (S)-3-methyl-2-oxopentanoate + H2O [RHEA:27694]
Step 4 of 4: branched-chain-amino-acid transaminase (EC 2.6.1.42). Genes: ilvE (DRF58_00635, A0A3D9D5Y8)
  L-leucine + 2-oxoglutarate = 4-methyl-2-oxopentanoate + L-glutamate [RHEA:18321]
  L-valine + 2-oxoglutarate = 3-methyl-2-oxobutanoate + L-glutamate [RHEA:24813]
  L-isoleucine + 2-oxoglutarate = (S)-3-methyl-2-oxopentanoate + L-glutamate [RHEA:24801]

Pathway: L-valine biosynthesis (amino-acid biosynthesis) in Epilithonimonas hispanica.
